Protein ubiquitination in Scheffersomyces stipitis CBS 6054

Class: Protein modification. Proteins placed by automatic annotation (unreviewed entries).

Other members. Genes: PICST_28643 (A3GGK7), PICST_64920 (A3GGK8), TOM12 (PICST_81688, A3LNA3), PICST_69865 (A3LQ33), UBA2 (PICST_87984, A3LQH3), PICST_65602 (A3LTS6), RAD18 (PICST_31983, A3LV38), PICST_32591 (A3LWU4), PICST_84817 (A3LXT9), PICST_84869 (A3LYA1), PICST_85107 (A3LZK6), PICST_14301 (A3LZR0), PICST_64503 (A3LZR6), HRT1 (PICST_37145, A3LZW2)
